Kctd19
Organism: Rattus norvegicus (translated from human by orthology)
Evidence: text mining, prediction, high-throughput screens or automatic expansion of pathway diagrams; not curated as such by hand
Identifier: F1LYX1

Text-mined or predicted regulation:
- Transcription factors without a cited paper, each regulates transcription of Kctd19: A0A8I5ZMQ8, A6IHU9, Egr1, Fos, Foxa1, Gata3, Tal1, Tfap2c [PAZAR, DoRothEA confidence D]; Spi1 [ENCODE-proximal, PAZAR, DoRothEA confidence D]